Intracellular oxygen transport

Organism: Xenopus tropicalis
Source: Reactome R-XTR-8981607; GO: oxygen transport (GO:0015671)

Inferred computationally, by protein orthology, from the curated human pathway; names of forms and residue numbers follow that pathway's proteins.

Evidence (PubMed): 20933319, 27825818, 24811692, 24859377, 28393874, 22115833, 15598495, 27146058, 15804831, 23388387, 12475928, 24477516

Part of: Transport of small molecules

Steps (the source gives no order; links and order are inferred where one step's product is used by another):

Step 1: CYGB binds O2
Reaction: 2 O2 + CYGB(Fe2+) dimer -> CYGB dimer:O2
Compartment: cytosol
Where:
  CYGB(Fe2+) dimer = complex of 2 CYGB:ferroheme
  CYGB:ferroheme = complex of ferroheme, CYGB
  ferroheme = ferroheme b(2-)
  CYGB dimer:O2 = complex of 2 O2, CYGB(Fe2+) dimer
Evidence (PubMed): 14530264, 15299006, 11893755, 11919282
Next: step 2
Leads on, in another pathway, to: CYGB dioxygenates NO (in eNOS activation)

Step 2: CYGB:O2 dissociates
Reaction: CYGB dimer:O2 -> 2 O2 + CYGB(Fe2+) dimer
Compartment: cytosol
Evidence (PubMed): 14530264, 15299006, 11893755, 11919282
Next: step 1

Step 3: Neuroglobin binds oxygen
Reaction: NGB:ferroheme b + O2 -> NGB:ferroheme b:O2
Compartment: cytosol
Where:
  NGB:ferroheme b = complex of ferroheme, NGB
  NGB:ferroheme b:O2 = complex of NGB:ferroheme b, O2
Evidence (PubMed): 22787149, 23160832, 11473128, 18718500, 11029004, 19919085, 12962627, 11429401
Next: step 4

Step 4: Neuroglobin:oxygen dissociates
Reaction: NGB:ferroheme b:O2 -> NGB:ferroheme b + O2
Compartment: cytosol
Evidence (PubMed): 11473128, 11029004, 11429401
Next: step 3

Members (2): cygb, ngb